Organism: Galdieria sulphuraria
Source: MapMan bin assignment (Mercator4 X4, Ensembl Plants 39)

Type-I-residues E3 ubiquitin ligase (1):
- Gasu_10510 (E3 ubiquitin-protein ligase UBR1)

MapMan bin: Protein degradation > N-end rule pathway of targeted proteolysis > N-recognin-mediated ubiquitination
Identifier: 19.3.2
Parent bin: Protein degradation > N-end rule pathway of targeted proteolysis
Child terms with annotated genes: Protein degradation > N-end rule pathway of targeted proteolysis > N-recognin-mediated ubiquitination > type-I-residues E3 ubiquitin ligase (PRT6) (1)
